Coenzyme F420 biosynthesis in Methanolacinia petrolearia DSM 11571

Class: Cofactor biosynthesis. Proteins placed by automatic annotation (unreviewed entries).

Member: 2-phospho-L-lactate guanylyltransferase (EC 2.7.7.68). Genes: cofC (Mpet_0719, E1RII0)
  (2S)-2-phospholactate + GTP + H(+) = (2S)-lactyl-2-diphospho-5'-guanosine + diphosphate [RHEA:63424]
Member: 2-phospho-L-lactate transferase (EC 2.7.8.28). Genes: cofD (Mpet_1887, E1RIP7)
  (2S)-lactyl-2-diphospho-5'-guanosine + 7,8-didemethyl-8-hydroxy-5-deazariboflavin = oxidized coenzyme F420-0 + GMP + H(+) [RHEA:63444]
Other members. Genes: Mpet_1693 (E1RHE2)
